Cell cycle organisation > organelle division > mitochondrion and peroxisome division > dynamin-like protein (DRP3)
Punica granatum, MapMan bin assignment (PLAZA 5.0)

Identifier: 13.6.2.1
Parent bin: Cell cycle organisation > organelle division > mitochondrion and peroxisome division

Genes assigned to this bin (1):
- PGR142G4428
